Pathway: Mismatch repair - Klebsiella aerogenes KCTC 2190
KEGG pathway eae03430
Organism: Klebsiella aerogenes KCTC 2190 (Prokaryotes > Bacteria > Enterobacteria > Klebsiella)
Projected from a reference pathway through KEGG orthologs, so not all of it need apply to this organism.
Class: Genetic Information Processing > Replication and repair

Genes
EAE_01780: DNA mismatch repair protein MutS [K03555]
mutL (EAE_09305): DNA mismatch repair protein [K03572]
EAE_02155: DNA mismatch repair protein [K03573]
uvrD (EAE_07910): DNA-dependent helicase II [K03657; EC 5.6.2.4]
sbcB (EAE_23340): exonuclease I [K01141; EC 3.1.11.1]
xseA (EAE_00670): exodeoxyribonuclease VII large subunit [K03601; EC 3.1.11.6]
EAE_12580: exodeoxyribonuclease VII small subunit [K03602; EC 3.1.11.6]
EAE_22775: exodeoxyribonuclease X [K10857; EC 3.1.11.-]
EAE_02805: ssDNA exonuclease RecJ [K07462; EC 3.1.-.-]
EAE_08515: single-stranded DNA-binding protein [K03111]
dnaE (EAE_11715): DNA polymerase III subunit alpha [K02337; EC 2.7.7.7]
EAE_07030: DNA polymerase III subunit beta [K02338; EC 2.7.7.7]
EAE_12990: DNA polymerase III subunits gamma and tau [K02343; EC 2.7.7.7]
holA (EAE_13885): DNA polymerase III subunit delta [K02340; EC 2.7.7.7]
EAE_16405: DNA polymerase III subunit delta' [K02341; EC 2.7.7.7]
EAE_11850: DNA polymerase III subunit epsilon [K02342; EC 2.7.7.7]
EAE_22770: DNA polymerase III subunit theta [K02345; EC 2.7.7.7]
EAE_09760: DNA polymerase III subunit chi [K02339; EC 2.7.7.7]
EAE_10540: DNA polymerase III subunit psi [K02344; EC 2.7.7.7]
ligA (EAE_00345): NAD-dependent DNA ligase LigA [K01972; EC 6.5.1.2]
ligB (EAE_06430): NAD-dependent DNA ligase LigB [K01972; EC 6.5.1.2]
EAE_05150: DNA adenine methylase [K06223; EC 2.1.1.72]
